Organism: Palleronia sediminis. Proteins placed by automatic annotation (unreviewed entries).

Sub-pathway: 2-oxobutanoate from L-threonine
Step 1 of 1: threonine ammonia-lyase (EC 4.3.1.19). Genes: ilvA (E2L08_11700, A0A4R6A5X6)
  L-threonine = 2-oxobutanoate + NH4(+) [RHEA:22108]

Sub-pathway: 2-oxobutanoate from pyruvate
Step 1 of 3: (R)-citramalate synthase (EC 2.3.3.21). Genes: E2L08_03495 (A0A4R6AP19)
  pyruvate + acetyl-CoA + H2O = (3R)-citramalate + CoA + H(+) [RHEA:19045]

Sub-pathway: L-isoleucine from 2-oxobutanoate
Step 1 of 4: acetolactate synthase (EC 2.2.1.6). Genes: ilvN (E2L08_06030, A0A4R6ABA6), E2L08_06025 (A0A4R6ABN2)
  2 pyruvate + H(+) = (2S)-2-acetolactate + CO2 [RHEA:25249]
Step 2 of 4: ketol-acid reductoisomerase (NADP(+)) (EC 1.1.1.86); ketol-acid reductoisomerase [NAD(P)(+)] (EC 1.1.1.383). Genes: ilvC (E2L08_07835, A0A4R6AA96)
  (2R)-2,3-dihydroxy-3-methylbutanoate + NADP(+) = (2S)-2-acetolactate + NADPH + H(+) [RHEA:22068]
  (2R,3R)-2,3-dihydroxy-3-methylpentanoate + NADP(+) = (S)-2-ethyl-2-hydroxy-3-oxobutanoate + NADPH + H(+) [RHEA:13493]
Step 3 of 4: dihydroxy-acid dehydratase (EC 4.2.1.9). Genes: ilvD (E2L08_09995, A0A4R6A6Q8)
  (2R)-2,3-dihydroxy-3-methylbutanoate = 3-methyl-2-oxobutanoate + H2O [RHEA:24809]
  (2R,3R)-2,3-dihydroxy-3-methylpentanoate = (S)-3-methyl-2-oxopentanoate + H2O [RHEA:27694]
Step 4 of 4: branched-chain-amino-acid transaminase (EC 2.6.1.42). Genes: ilvE (E2L08_05405, A0A4R6AIQ0)
  L-isoleucine + 2-oxoglutarate = (S)-3-methyl-2-oxopentanoate + L-glutamate [RHEA:24801]
  L-leucine + 2-oxoglutarate = 4-methyl-2-oxopentanoate + L-glutamate [RHEA:18321]
  L-valine + 2-oxoglutarate = 3-methyl-2-oxobutanoate + L-glutamate [RHEA:24813]

Pathway: L-isoleucine biosynthesis (amino-acid biosynthesis) in Palleronia sediminis.
